Metabolic network rhea_CANAL of Candida albicans (strain SC5314 / ATCC MYA-2876) (Yeast): one group of reactions.

- superoxide dismutase: 2 superoxide + 2 H(+) <=> H2O2 + O2 [generic compartment 1]. Genes: SOD4 or SOD5 or SOD6

Group: Oxidoreductases: acting on superoxide as acceptor (EC 1.15)
